HS6ST1: predicted functional interactions
Reactome functional interaction network. Organism: Homo sapiens.

- HS6ST1 has a predicted functional interaction (classifier score) with HS6ST2 (0.93), HS6ST3 (0.88).